# Fatty acid degradation - Demequina sediminis
KEGG pathway dss00071
Organism: Demequina sediminis (Prokaryotes > Bacteria > Actinomycetota > Demequina)
The steps and any description are KEGG's general ones. This genome's genes are matched to them by orthology.
Only part of this genome's gene assignments is listed here.
Class: Metabolism > Lipid metabolism

[Reactions]
3-Oxohexanoyl-CoA <=> Butanoyl-CoA + Acetyl-CoA. Acetyl-CoA + Butanoyl-CoA <=> CoA + 3-Oxohexanoyl-CoA (R01177, EC 2.3.1.9). Catalysed by acetyl-CoA C-acetyltransferase: atoB (GCM25873_08520).
Acetoacetyl-CoA <=> Acetyl-CoA. 2 Acetyl-CoA <=> CoA + Acetoacetyl-CoA (R00238, EC 2.3.1.9). Catalysed by acetyl-CoA C-acetyltransferase: atoB.
Primary alcohol <=> Aldehyde. Primary alcohol + NAD+ <=> Aldehyde + NADH + H+ (R00623, EC 1.1.1.1). Catalysed by alcohol dehydrogenase, propanol-preferring: adh (GCM25873_03570).
